One subsystem of EMBL GEMs Rhodopirellula sallentina SM41, a genome-scale metabolic model of Rhodopirellula sallentina SM41: 4 reactions and 3 genes.
The model file names no subsystems; reactions are grouped by the subsystem or pathway that their identifiers have in BiGG, VMH, KEGG or MetaCyc, so a group may be only a fragment of its pathway.

1. Hydroxyacylglutathione hydrolase, EC 3.1.2.6
   H2O + (R)-S-Lactoylglutathione → Reduced glutathione + H+ + D-Lactate  (cytosol)
   Genes: WP_008674675.1

2. Lacaldehyde reductase (R-propane-1,2-diol forming), EC 1.1.1.77
   H+ + D-Lactaldehyde + NADH ⇌ (R)-Propane-1,2-diol + NAD+  (cytosol)

3. Methylglyoxal synthase, EC 4.2.3.3
   Dihydroxyacetone phosphate → Methylglyoxal + Phosphate  (cytosol)
   Genes: WP_008681374.1 (can also be spontaneous)

4. Aldose reductase (methylglyoxal), EC 1.1.1.-
   H+ + Methylglyoxal + NADPH → Acetol + NADP+  (cytosol)
   Genes: WP_008677008.1

Subsystem: Methylglyoxal Metabolism